1851514.13 (emmamglass/ProbioticsAndWomensHealth): Carbon fixation in photosynthetic organisms
Organism: Scandinavium goeteborgense
3 reactions and 7 genes.
The model file names no subsystems; reactions are grouped by the subsystem or pathway that their identifiers have in BiGG, VMH, KEGG or MetaCyc, so a group may be only a fragment of its pathway.
The model names genes by KEGG entries, such as sgoe:A8O29_004360. These are probably homologs, not this organism's own genes.

- D-fructose-6-phosphate + Glyceraldehyde3-phosphate ⇌ D-Xylulose5-phosphate + D-Erythrose4-phosphate in the cytosol. Transketolase, Putative (EC 2.2.1.1), encoded by sgoe:A8O29_004360 or apv:Apar_0129 or sgoe:A8O29_006480.
- Glycerone-phosphate + D-Erythrose4-phosphate ⇌ Sedoheptulose 1,7-bisphosphate in the cytosol. Sedoheptulose 1,7-Bisphosphate D-Glyceraldehyde-3-Phosphate-Lyase (EC 4.1.2.-, 4.1.2.13), encoded by sgoe:A8O29_020905 or sgoe:A8O29_004375 or sgoe:A8O29_007830.
- ATP + D-Ribulose5-phosphate ⇌ D-Ribulose 1,5-bisphosphate + ADP + H+ in the cytosol. 5-phosphoribulose kinase (EC 2.7.1.19), encoded by sgoe:A8O29_002355.

Genes: sgoe:A8O29_004360, apv:Apar_0129, sgoe:A8O29_006480, sgoe:A8O29_002355, sgoe:A8O29_020905, sgoe:A8O29_004375, sgoe:A8O29_007830